One subsystem of EMBL GEMs Flavobacterium psychrophilum JIP02 86, a genome-scale metabolic model of Flavobacterium psychrophilum JIP02 86: 34 reactions and 8 genes.
The model file names no subsystems; reactions are grouped by the subsystem or pathway that their identifiers have in BiGG, VMH, KEGG or MetaCyc, so a group may be only a fragment of its pathway.

- 4-Aminobutanoate [extracellular space] + H+ [extracellular space] <=> 4-Aminobutanoate [cytosol] + H+ [cytosol]. 4 aminobutyrate reversible transport in via proton symport, no gene assigned.
- Acetaldehyde [extracellular space] <=> Acetaldehyde [cytosol]. Acetaldehyde reversible transport, spontaneous (no gene).
- D Arabinose [extracellular space] <=> D Arabinose [cytosol]. D arabinose reversible transport, no gene assigned.
- L-Arginine [extracellular space] + H+ [extracellular space] => L-Arginine [cytosol] + H+ [cytosol]. L arganine reversible transport via proton symport, encoded by YP_001295160.1.
- Butyrate (n-C4:0) [extracellular space] + H+ [extracellular space] <=> Butyrate (n-C4:0) [cytosol] + H+ [cytosol]. Butyrate transport via proton symport, reversible, no gene assigned.
- Benzoate [extracellular space] <=> Benzoate [cytosol]. Benzoate transport (diffusion), spontaneous (no gene).
- CO2 [extracellular space] <=> CO2 [cytosol]. CO2 transporter via diffusion, spontaneous (no gene).
- Deoxyadenosine [extracellular space] + H+ [extracellular space] => Deoxyadenosine [cytosol] + H+ [cytosol]. Deoxyadenosine transport in via proton symport, encoded by YP_001296585.1.
- Deoxycytidine [extracellular space] + H+ [extracellular space] => Deoxycytidine [cytosol] + H+ [cytosol]. Deoxycytidine transport in via proton symport, encoded by YP_001296585.1.
- Deoxyguanosine [extracellular space] + H+ [extracellular space] => Deoxyguanosine [cytosol] + H+ [cytosol]. Deoxyguanosine transport in via proton symport, encoded by YP_001296585.1.
- Deoxyinosine [extracellular space] + H+ [extracellular space] => Deoxyinosine [cytosol] + H+ [cytosol]. Deoxyinosine transport in via proton symport, encoded by YP_001296585.1.
- H+ [extracellular space] + D-Lactate [extracellular space] <=> H+ [cytosol] + D-Lactate [cytosol]. D lactate transport via proton symport, no gene assigned.
- Deoxyuridine [extracellular space] + H+ [extracellular space] => Deoxyuridine [cytosol] + H+ [cytosol]. Deoxyuridine transport in via proton symport, encoded by YP_001296585.1.
- Ethanol [extracellular space] <=> Ethanol [cytosol]. Ethanol reversible transport, no gene assigned.
- D-Glucose [extracellular space] + H+ [extracellular space] => D-Glucose [cytosol] + H+ [cytosol]. D-glucose transport in via proton symport, encoded by YP_001296484.1.
- D-Glyceraldehyde [extracellular space] <=> D-Glyceraldehyde [cytosol]. Glyceraldehyde facilitated diffusion, no gene assigned.
- Guanosine [extracellular space] + H+ [extracellular space] => Guanosine [cytosol] + H+ [cytosol]. Guanosine transport in via proton symport, encoded by YP_001296585.1.
- Reduced glutathione [extracellular space] => Reduced glutathione [cytosol]. Glutathione transport, no gene assigned.
- Guanine [extracellular space] <=> Guanine [cytosol]. Guanine transport, no gene assigned.
- H2O [extracellular space] <=> H2O [cytosol]. H2O transport via diffusion, spontaneous (no gene).
- Hydrogen sulfide [extracellular space] <=> Hydrogen sulfide [cytosol]. H2St, spontaneous (no gene).
- H+ [extracellular space] + Potassium [extracellular space] => H+ [cytosol] + Potassium [cytosol]. Potassium reversible transport  via proton symport, encoded by YP_001295540.1.
- Ammonium [extracellular space] <=> Ammonium [cytosol]. Ammonia reversible transport, spontaneous (no gene).
- Nitric oxide [extracellular space] <=> Nitric oxide [cytosol]. NO transport (diffusion), no gene assigned.
- O2 [extracellular space] <=> O2 [cytosol]. O2 transport  diffusion, spontaneous (no gene).
- H+ [extracellular space] + Phosphate [extracellular space] <=> H+ [cytosol] + Phosphate [cytosol]. Phosphate reversible transport via symport, encoded by YP_001295905.1.
- Ornithine [cytosol] + Putrescine [extracellular space] <=> Putrescine [cytosol] + Ornithine [extracellular space]. Putrescine/ornithine antiporter, encoded by YP_001296990.1.
- H+ [extracellular space] + Putrescine [extracellular space] => H+ [cytosol] + Putrescine [cytosol]. Putrescine transport in via proton symport, reversible, no gene assigned.
- Pyridoxine [extracellular space] <=> Pyridoxine [cytosol]. Pyridoxine transport via diffusion, no gene assigned.
- Spermidine [cytosol] + H+ [extracellular space] => H+ [cytosol] + Spermidine [extracellular space]. Spermidine transport out via proton antiport, encoded by YP_001297265.1.
- H+ [extracellular space] + Succinate [extracellular space] <=> H+ [cytosol] + Succinate [cytosol]. Succinate transport via proton symport, encoded by YP_001295685.1.
- Sodium [extracellular space] + L-Threonine [extracellular space] => Sodium [cytosol] + L-Threonine [cytosol]. L-threonine  via sodium symport, no gene assigned.
- H+ [extracellular space] + Uridine [extracellular space] => H+ [cytosol] + Uridine [cytosol]. Uridine transport in via proton symport, encoded by YP_001296585.1.
- H+ [extracellular space] + Xanthosine [extracellular space] <=> H+ [cytosol] + Xanthosine [cytosol]. Xanthosine transport in via proton symport, encoded by YP_001296585.1.

Subsystem: Transport, extracellular